Pyridoxal 5'-phosphate salvage in Malus baccata

Class: Cofactor metabolism. Proteins placed by automatic annotation (unreviewed entries).

Sub-pathway: pyridoxal 5'-phosphate from pyridoxamine 5'-phosphate
Step 1 of 1: NAD(P)H-hydrate epimerase (EC 5.1.99.6). Genes: C1H46_039050 (A0A540KMG3), C1H46_020976 (A0A540M3R1)
  (6R)-NADPHX = (6S)-NADPHX [RHEA:32227]
  (6R)-NADHX = (6S)-NADHX [RHEA:32215]

Not placed at a step:
Other members. Genes: C1H46_000988 (A0A540NQX6)
